Insulin signaling in adipocytes (normal condition)
Organism: Gallus gallus. WikiPathways WP3634.
This pathway was inferred from Homo sapiens pathway WP3634.gpml (WP3634_r137773) with a 96.0% conversion rate.
Classified as: fat cell; insulin signaling pathway

The paper (1) describes insulin signalling in human adipocytes under normal and diabetic states using mathematical models based on experimental data. This model corresponds to insulin signalling under normal conditions. Insulin signalling under diabetic condition is represented in WP3635.
The model has been converted to GPML using the PathSBML plugin from PathVIsio, importing the model BIOMD0000000448 from the BioModels Database directly. The layout has been improved manually.

Proteins on this pathway have targeted assays available via the CPTAC Assay Portal.


Gene products (9): TBC1D4, GLUT4, GLUT4m, INSR, IRS1, AKT2, RPS6, RPS6KB1, MTOR

Small molecules: X, insulin, P

Notes on components:
- INSR: Inactive, plasma membrane
- INSR: Inactive, internalized
- INSR: insulin bound
- INSR: internalized and tyrosine phosphorylated
- INSR: Tyrosine phosphorylated
- X: inactive feedback protein
- X: active feedback protein
References:
- Brännmark C et al. (2013) Insulin signaling in type 2 diabetes: experimental and modeling analyses reveal mechanisms of insulin resistance in human adipocytes. J Biol Chem. PMID 23400783